Organism: Enterocloster lavalensis. Proteins placed by automatic annotation (unreviewed entries).

Sub-pathway: D-glyceraldehyde 3-phosphate and beta-D-fructose 6-phosphate from D-ribose 5-phosphate and D-xylulose 5-phosphate (non-oxidative stage)
Step 2 of 3: transaldolase (EC 2.2.1.2). Genes: tal (SAMN05216313_107146, A0A1I0EZX4), tal (SAMN05216313_13641, A0A1I0JUZ4)
  D-sedoheptulose 7-phosphate + D-glyceraldehyde 3-phosphate = D-erythrose 4-phosphate + beta-D-fructose 6-phosphate [RHEA:17053]

Sub-pathway: D-ribulose 5-phosphate from D-glucose 6-phosphate (oxidative stage)
Step 1 of 3: glucose-6-phosphate dehydrogenase (NADP(+)) (EC 1.1.1.49); glucose-6-phosphate dehydrogenase [NAD(P)(+)] (EC 1.1.1.363). Genes: zwf (SAMN05216313_13619, A0A1I0JUP5)
  D-glucose 6-phosphate + NADP(+) = 6-phospho-D-glucono-1,5-lactone + NADPH + H(+) [RHEA:15841]
Step 3 of 3: phosphogluconate dehydrogenase (NADP(+)-dependent, decarboxylating) (EC 1.1.1.44). Genes: SAMN05216313_13618 (A0A1I0JTR1)
  6-phospho-D-gluconate + NADP(+) = D-ribulose 5-phosphate + CO2 + NADPH [RHEA:10116]

Pathway: pentose phosphate pathway (carbohydrate degradation) in Enterocloster lavalensis.
